Organism: Mus musculus (translated from human by orthology)

Regulation collected from pathway and interaction resources:
1. E2f1 (Transcription factor E2F1) activates [this gene product] [ACSN, SPIKE; PMID 15897325, 18319725]

Target: Rbm25
Identifier: B2RY56
Protein name: RNA-binding protein 25